Adenosylcobalamin biosynthesis in Salmonella enterica subsp. enterica serovar Typhimurium str. 14028S

Class: Cofactor biosynthesis. Proteins placed by automatic annotation (unreviewed entries).

Sub-pathway: cob(II)yrinate a,c-diamide from sirohydrochlorin (anaerobic route)
Step 2 of 10: cobalt-factor II C(20)-methyltransferase (EC 2.1.1.151). Genes: cbiL (STM14_2512, A0A0F6B368)
  Co-precorrin-2 + S-adenosyl-L-methionine = Co-precorrin-3 + S-adenosyl-L-homocysteine + H(+) [RHEA:17997]
Step 6 of 10: cobalt-precorrin-5B (C(1))-methyltransferase (EC 2.1.1.195). Genes: cbiD (STM14_2520, A0A0F6B376)
  Co-precorrin-5B + S-adenosyl-L-methionine = Co-precorrin-6A + S-adenosyl-L-homocysteine [RHEA:26285]
Step 10 of 10: cobyrinate a,c-diamide synthase (glutamine-hydrolyzing) (EC 6.3.5.11). Genes: cbiA (STM14_2523, A0A0F6B379)
  cob(II)yrinate + 2 L-glutamine + 2 ATP + 2 H2O = cob(II)yrinate a,c diamide + 2 L-glutamate + 2 ADP + 2 phosphate + 2 H(+) [RHEA:26289]

Sub-pathway: adenosylcobalamin from cob(II)yrinate a,c-diamide
Step 2 of 7: corrinoid adenosyltransferase (EC 2.5.1.17). Genes: btuR (STM14_2081, A0A0F6B211)
  2 cob(II)yrinate a,c diamide + reduced [electron-transfer flavoprotein] + 2 ATP = 2 adenosylcob(III)yrinate a,c-diamide + 2 triphosphate + oxidized [electron-transfer flavoprotein] + 3 H(+) [RHEA:11528]
  2 cob(II)alamin + reduced [electron-transfer flavoprotein] + 2 ATP = 2 adenosylcob(III)alamin + 2 triphosphate + oxidized [electron-transfer flavoprotein] + 3 H(+) [RHEA:28671]
Step 5 of 7: adenosylcobinamide-phosphate guanylyltransferase (EC 2.7.7.62); adenosylcobinamide kinase (EC 2.7.1.156). Genes: cobU (STM14_2506, A0A0F6B362)
  adenosylcob(III)inamide phosphate + GTP + H(+) = adenosylcob(III)inamide-GDP + diphosphate [RHEA:22712]
  adenosylcob(III)inamide + ATP = adenosylcob(III)inamide phosphate + ADP + H(+) [RHEA:15769]
  adenosylcob(III)inamide + GTP = adenosylcob(III)inamide phosphate + GDP + H(+) [RHEA:15765]
Step 7 of 7: adenosylcobinamide-GDP ribazoletransferase (EC 2.7.8.26). Genes: cobS (STM14_2505, A0A0F6B361)
  alpha-ribazole + adenosylcob(III)inamide-GDP = adenosylcob(III)alamin + GMP + H(+) [RHEA:16049]
  alpha-ribazole 5'-phosphate + adenosylcob(III)inamide-GDP = adenosylcob(III)alamin 5'-phosphate + GMP + H(+) [RHEA:23560]

Sub-pathway: precorrin-2 from uroporphyrinogen III
Step 1 of 1: uroporphyrinogen-III C-methyltransferase (EC 2.1.1.107); precorrin-2 dehydrogenase (EC 1.3.1.76); sirohydrochlorin ferrochelatase (EC 4.99.1.4). Genes: cysG (STM14_4187, A0A0F6B7S9)
  uroporphyrinogen III + 2 S-adenosyl-L-methionine = precorrin-2 + 2 S-adenosyl-L-homocysteine + H(+) [RHEA:32459]
  precorrin-2 + NAD(+) = sirohydrochlorin + NADH + 2 H(+) [RHEA:15613]
  siroheme + 2 H(+) = sirohydrochlorin + Fe(2+) [RHEA:24360]

Not placed at a step:
Member: threonine-phosphate decarboxylase (EC 4.1.1.81). Genes: cobD (STM14_0752, A0A0F6AYE2)
  O-phospho-L-threonine + H(+) = (R)-1-aminopropan-2-yl phosphate + CO2 [RHEA:11492]
Other members. Genes: cbiP (STM14_2507, A0A0F6B363), cbiN (STM14_2510, A0A0F6B366), cbiM (STM14_2511, A0A0F6B367), cbiJ (STM14_2514, A0A0F6B370), cbiH (STM14_2515, A0A0F6B371), cbiF (STM14_2517, A0A0F6B373), cbiT (STM14_2518, A0A0F6B374), cbiE (STM14_2519, A0A0F6B375), cbiC (STM14_2521, A0A0F6B377), cbiB (STM14_2522, A0A0F6B378)
